Hexose metabolism in Ruminiclostridium herbifermentans

Class: Carbohydrate metabolism. Proteins placed by automatic annotation (unreviewed entries).

Member: aldose 1-epimerase (EC 5.1.3.3). Genes: EHE19_007240 (A0A4U7JJY0)
  alpha-D-glucose = beta-D-glucose [RHEA:10264]
